Gut microbiome atlas model msp_0156: Tryptophan metabolism
Organism: unclassified Parabacteroides (metagenomic species pangenome msp_0156)
6 reactions.
The model file names no subsystems; reactions are grouped by the subsystem or pathway that their identifiers have in BiGG, VMH, KEGG or MetaCyc, so a group may be only a fragment of its pathway.

- H2O + Formylanthranilate <-> Formate + H+ + Anthranilate in the cytosol. N-Formylanthranilate amidohydrolase (EC 3.5.1.9), no gene assigned.
- H2O + N-Formylkynurenine <-> Formate + H+ + L-Kynurenine in the cytosol. N-Formyl-L-kynurenine amidohydrolase (EC 3.5.1.9), no gene assigned.
- H2O + 5-Hydroxy-N-formylkynurenine <-> Formate + H+ + 5-Hydroxykynurenine in the cytosol. Aryl-formylamine amidohydrolase (EC 3.5.1.9), no gene assigned.
- 2 H2O + 3-Indoleacetonitrile <-> NH3 + Indoleacetate in the cytosol. 3-Indoleacetonitrile aminohydrolase (EC 3.5.5.1), no gene assigned.
- H2O + Indole-3-acetamide -> NH3 + Indoleacetate in the cytosol. Indole-3-acetamide amidohydrolase (EC 3.5.1.4), no gene assigned.
- 4 O2 + 2 3-Hydroxyanthranilate -> 2 H2O2 + 2 O2- + Cinnavalininate in the cytosol. Hydorogen-peroxide:hydrogen-peroxide oxidoreductase (EC 1.11.1.6), no gene assigned.